Peroxisome - Aminirod propionatiphilus
KEGG pathway aprp04146
Organism: Aminirod propionatiphilus (Prokaryotes > Bacteria > Synergistota > Aminirod)
The steps and any description are KEGG's general ones. This genome's genes are matched to them by orthology.
Class: Cellular Processes > Transport and catabolism

Genes:
* KIH16_13985: AMP-binding protein [K01897; EC 6.2.1.3]
* nudC (KIH16_04100): (GenBank) NAD(+) diphosphatase [K03426; EC 3.6.1.22]
* KIH16_10445: choline/carnitine O-acyltransferase [K00624; EC 2.3.1.7]
* KIH16_07235: alanine--glyoxylate aminotransferase family protein [K00830; EC 2.6.1.44, 2.6.1.45, 2.6.1.51]
* icd (KIH16_05155): (GenBank) isocitrate dehydrogenase (NADP(+)) [K00031; EC 1.1.1.42]
* icd (KIH16_12220): (GenBank) isocitrate dehydrogenase (NADP(+)) [K00031; EC 1.1.1.42]
* KIH16_00975: hydroxymethylglutaryl-CoA lyase [K01640; EC 4.1.3.4]
